Protein lipoylation via endogenous pathway in Cellulosimicrobium protaetiae

Class: Protein modification. Proteins placed by automatic annotation (unreviewed entries).

Sub-pathway: protein N(6)-(lipoyl)lysine from octanoyl-[acyl-carrier-protein]
Step 1 of 2: lipoyl(octanoyl) transferase (EC 2.3.1.181). Genes: lipB (FIC82_010260, A0A6M5UGW8)
  octanoyl-[ACP] + L-lysyl-[protein] = N(6)-octanoyl-L-lysyl-[protein] + holo-[ACP] + H(+) [RHEA:17665]
Step 2 of 2: lipoyl synthase (EC 2.8.1.8). Genes: lipA (FIC82_010250, A0A6M5UH71)
  [[Fe-S] cluster scaffold protein carrying a second [4Fe-4S](2+) cluster] + N(6)-octanoyl-L-lysyl-[protein] + 2 oxidized [2Fe-2S]-[ferredoxin] + 2 S-adenosyl-L-methionine + 4 H(+) = [[Fe-S] cluster scaffold protein] + N(6)-[(R)-dihydrolipoyl]-L-lysyl-[protein] + 4 Fe(3+) + 2 hydrogen sulfide + 2 5'-deoxyadenosine + 2 L-methionine + 2 reduced [2Fe-2S]-[ferredoxin] [RHEA:16585]
